Organism: Trifolium pratense
Source: MapMan bin assignment (PLAZA 5.0)

Component EXO70 (23):
TPR.G37742 TPR.G36656 TPR.G16755 TPR.G15719 TPR.G17762 TPR.G16260 TPR.G12055 TPR.G12259 TPR.G13114 TPR.G33443 TPR.G34300 TPR.G27413 TPR.G27408 TPR.G27407 TPR.G8898 TPR.G27412 TPR.G27406 TPR.G8171 TPR.G25703 TPR.G19209 TPR.G2785 TPR.G8555 TPR.G40854

Component SEC3 (2):
TPR.G15746, TPR.G27771

Component SEC5 (1):
TPR.G8817

Component SEC6 (1):
TPR.G31331

Component SEC8 (1):
TPR.G32679

Component SEC10 (1):
TPR.G21815

Component SEC15 (3):
TPR.G19775 TPR.G40182 TPR.G9601

Component EXO84 (4):
TPR.G10769, TPR.G20981, TPR.G38786, TPR.G5664

MapMan bin: Vesicle trafficking > exocytic trafficking > Exocyst complex
Identifier: 22.5.1
Parent bin: Vesicle trafficking > exocytic trafficking
Child terms with annotated genes: Vesicle trafficking > exocytic trafficking > Exocyst complex > component EXO70 (23); Vesicle trafficking > exocytic trafficking > Exocyst complex > component SEC3 (2); Vesicle trafficking > exocytic trafficking > Exocyst complex > component SEC5 (1); Vesicle trafficking > exocytic trafficking > Exocyst complex > component SEC6 (1); Vesicle trafficking > exocytic trafficking > Exocyst complex > component SEC8 (1); Vesicle trafficking > exocytic trafficking > Exocyst complex > component SEC10 (1); Vesicle trafficking > exocytic trafficking > Exocyst complex > component SEC15 (3); Vesicle trafficking > exocytic trafficking > Exocyst complex > component EXO84 (4)
